Alpha-ribazole biosynthesis in Lihuaxuella thermophila

Class: Nucleoside biosynthesis. Proteins placed by automatic annotation (unreviewed entries).

Sub-pathway: alpha-ribazole from 5,6-dimethylbenzimidazole
Step 1 of 2: nicotinate-nucleotide--dimethylbenzimidazole phosphoribosyltransferase (EC 2.4.2.21). Genes: cobT (SAMN05444955_101103, A0A1H8AE95)
  5,6-dimethylbenzimidazole + nicotinate beta-D-ribonucleotide = alpha-ribazole 5'-phosphate + nicotinate + H(+) [RHEA:11196]
